Organism: Levilactobacillus namurensis DSM 19117. Proteins placed by automatic annotation (unreviewed entries).

Sub-pathway: L-proline from L-glutamate 5-semialdehyde
Step 1 of 1: pyrroline-5-carboxylate reductase (EC 1.5.1.2). Genes: proC (FD30_GL001687, A0A0R1K5H4)
  L-proline + NAD(+) = (S)-1-pyrroline-5-carboxylate + NADH + 2 H(+) [RHEA:14105]
  L-proline + NADP(+) = (S)-1-pyrroline-5-carboxylate + NADPH + 2 H(+) [RHEA:14109]

Pathway: L-proline biosynthesis (amino-acid biosynthesis) in Levilactobacillus namurensis DSM 19117.
